Cysteine and methionine metabolism - Vibrio neptunius
KEGG pathway vnp00270
Organism: Vibrio neptunius (Prokaryotes > Bacteria > other Gammaproteobacteria > Vibrio)
Genes are placed on KEGG's reference pathway by orthology. The organism may not use every step.
Class: Metabolism > Amino acid metabolism

Cysteine and methionine are sulfur-containing amino acids. Cysteine is synthesized from serine through different pathways in different organism groups. In bacteria and plants, cysteine is converted from serine (via acetylserine) by transfer of hydrogen sulfide. In animals, methionine-derived homocysteine is used as sulfur source and its condensation product with serine (cystathionine) is converted to cysteine. Cysteine is metabolized to pyruvate in multiple routes. Methionine is an essential amino acid, which animals cannot synthesize. In bacteria and plants, methionine is synthesized from aspartate. S-Adenosylmethionine (SAM), synthesized from methionine and ATP, is a methyl group donor in many important transfer reactions including DNA methylation for regulation of gene expression. SAM may also be used to regenerate methionine in the methionine salvage pathway.

[Methionine biosynthesis, aspartate => homoserine => methionine (module M00017, complete in this genome)]
(1) L-Aspartate => 4-Phospho-L-aspartate. ATP + L-Aspartate <=> ADP + 4-Phospho-L-aspartate (R00480, EC 2.7.2.4). Catalysed by aspartate kinase: lysC (KW548_00300), KW548_16300; bifunctional aspartokinase / homoserine dehydrogenase 1: thrA (KW548_15840).
(2) 4-Phospho-L-aspartate => L-Aspartate 4-semialdehyde. L-Aspartate 4-semialdehyde + Orthophosphate + NADP+ <=> 4-Phospho-L-aspartate + NADPH + H+ (R02291, EC 1.2.1.11). Catalysed by aspartate-semialdehyde dehydrogenase: asd (KW548_07205), KW548_14280.
(3) L-Aspartate 4-semialdehyde <=> L-Homoserine. L-Homoserine + NAD+ <=> L-Aspartate 4-semialdehyde + NADH + H+ (R01773, EC 1.1.1.3). Catalysed by bifunctional aspartokinase / homoserine dehydrogenase 1: thrA. Alternatively: L-Homoserine + NADP+ <=> L-Aspartate 4-semialdehyde + NADPH + H+ (R01775, EC 1.1.1.3). Catalysed by bifunctional aspartokinase / homoserine dehydrogenase 1: thrA.
(4) L-Homoserine <=> O-Succinyl-L-homoserine. Succinyl-CoA + L-Homoserine <=> CoA + O-Succinyl-L-homoserine (R01777, EC 2.3.1.46). Catalysed by homoserine O-succinyltransferase/O-acetyltransferase: metA (KW548_11060).
(5) O-Succinyl-L-homoserine => L-Cystathionine. O-Succinyl-L-homoserine + L-Cysteine <=> L-Cystathionine + Succinate (R03260, EC 2.5.1.48). Catalysed by cystathionine gamma-synthase: KW548_00990.
(6) From the product of step 3: L-Homoserine => O-Phospho-L-homoserine. ATP + L-Homoserine <=> ADP + O-Phospho-L-homoserine (R01771, EC 2.7.1.39). Catalysed by homoserine kinase: thrB (KW548_15835).
(7) O-Phospho-L-homoserine => L-Cystathionine. Reaction R13363. No gene is listed for this step.
(8) L-Cystathionine => L-Homocysteine. L-Cystathionine + H2O <=> L-Homocysteine + Ammonia + Pyruvate (R01286, EC 4.4.1.13). Catalysed by cysteine-S-conjugate beta-lyase: KW548_08490.
(9) L-Homocysteine => L-Methionine. 5-Methyltetrahydropteroyltri-L-glutamate + L-Homocysteine <=> Tetrahydropteroyltri-L-glutamate + L-Methionine (R04405, EC 2.1.1.14). Catalysed by 5-methyltetrahydropteroyltriglutamate--homocysteine methyltransferase: metE (KW548_12615), KW548_19880.

[Cysteine biosynthesis, serine => cysteine (module M00021, complete in this genome)]
(1) L-Serine <=> O-Acetyl-L-serine. L-Serine + Acetyl-CoA <=> O-Acetyl-L-serine + CoA (R00586, EC 2.3.1.30). Catalysed by serine O-acetyltransferase: cysE (KW548_00865), KW548_18890.
(2) O-Acetyl-L-serine + Hydrogen sulfide => L-Cysteine. O-Acetyl-L-serine + Hydrogen sulfide <=> L-Cysteine + Acetate (R00897, EC 2.5.1.47). Catalysed by cysteine synthase: cysK (KW548_05765), cysK (KW548_11735).

[Cysteine biosynthesis, methionine => cysteine (module M00609, partly present)]
(1) L-Methionine => S-Adenosyl-L-methionine. Orthophosphate + Diphosphate + S-Adenosyl-L-methionine <=> ATP + L-Methionine + H2O (R00177, EC 2.5.1.6). Catalysed by S-adenosylmethionine synthetase: metK (KW548_04035).
(2) S-Adenosyl-L-methionine => S-Adenosyl-L-homocysteine. Reaction R10404. No gene is listed for this step.
(3) S-Adenosyl-L-homocysteine => S-Ribosyl-L-homocysteine. S-Adenosyl-L-homocysteine + H2O <=> S-Ribosyl-L-homocysteine + Adenine (R00194, EC 3.2.2.9). Catalysed by adenosylhomocysteine nucleosidase: mtnN (KW548_15810).
(4) S-Ribosyl-L-homocysteine => L-Homocysteine. S-Ribosyl-L-homocysteine <=> (S)-4,5-Dihydroxypentane-2,3-dione + L-Homocysteine (R01291, EC 4.4.1.21). Catalysed by S-ribosylhomocysteine lyase: luxS (KW548_16210).
(5) L-Homocysteine => L-Cystathionine. Reaction R10305. No gene is listed for this step.
(6) L-Cystathionine <=> L-Cysteine. Reaction R01001. No gene is listed for this step.

[Further reactions]
* 5'-Methylthioadenosine => 5-Methylthio-D-ribose. 5'-Methylthioadenosine + H2O <=> Adenine + 5-Methylthio-D-ribose (R01401, EC 3.2.2.9). Catalysed by adenosylhomocysteine nucleosidase: mtnN.
* 5'-Methylthioadenosine => S-Methyl-5-thio-D-ribose 1-phosphate. 5'-Methylthioadenosine + Orthophosphate <=> Adenine + S-Methyl-5-thio-D-ribose 1-phosphate (R01402, EC 2.4.2.28). Catalysed by purine-nucleoside/S-methyl-5'-thioadenosine phosphorylase / adenosine deaminase: pgeF (KW548_15535).
* 4-Methylthio-2-oxobutanoic acid => L-Methionine. 4-Methylthio-2-oxobutanoic acid + L-Glutamate <=> L-Methionine + 2-Oxoglutarate (R07396, EC 2.6.1.57). Catalysed by aromatic-amino-acid transaminase: KW548_12340.
* Methanethiol => L-Methionine. O-Acetyl-L-homoserine + Methanethiol <=> L-Methionine + Acetate (R00651, EC 2.5.1.49). Catalysed by O-acetylhomoserine (thiol)-lyase: KW548_14975.
* S-Adenosyl-L-methionine => N-Acyl-L-homoserine lactone + 5'-Methylthioadenosine. Acyl-[acyl-carrier protein] + S-Adenosyl-L-methionine <=> Acyl-carrier protein + 5'-Methylthioadenosine + N-Acyl-L-homoserine lactone (R08940, EC 2.3.1.184). Catalysed by acyl homoserine lactone synthase: KW548_21755.
* L-Homoserine => O-Acetyl-L-homoserine. Acetyl-CoA + L-Homoserine <=> CoA + O-Acetyl-L-homoserine (R01776, EC 2.3.1.31). Catalysed by homoserine O-succinyltransferase/O-acetyltransferase: metA.
* O-Acetyl-L-homoserine => L-Homocysteine. O-Acetyl-L-homoserine + Hydrogen sulfide <=> L-Homocysteine + Acetate (R01287, EC 2.5.1.49). Catalysed by O-acetylhomoserine (thiol)-lyase: KW548_14975.
* O-Acetyl-L-homoserine => L-Homocysteine. O-Acetyl-L-homoserine + Thiosulfate + Thioredoxin + H+ <=> L-Homocysteine + Sulfite + Thioredoxin disulfide + Acetate (R02026). Catalysed by cystathionine gamma-synthase: KW548_00990; O-acetylhomoserine (thiol)-lyase: KW548_14975.
* O-Acetyl-L-homoserine => L-Cystathionine. O-Acetyl-L-homoserine + L-Cysteine <=> L-Cystathionine + Acetate (R03217, EC 2.5.1.48). Catalysed by cystathionine gamma-synthase: KW548_00990.
* O-Succinyl-L-homoserine => 2-Oxobutanoate. O-Succinyl-L-homoserine + H2O <=> 2-Oxobutanoate + Succinate + Ammonia (R00999, EC 2.5.1.48). Catalysed by cystathionine gamma-synthase: KW548_00990.
* 2-Oxobutanoate <=> (S)-2-Aminobutanoate. (S)-2-Aminobutanoate + 2-Oxoglutarate <=> 2-Oxobutanoate + L-Glutamate (R10991, EC 2.6.1.42). Catalysed by branched-chain amino acid aminotransferase: ilvE (KW548_01875).
* (S)-2-Aminobutanoate => gamma-L-Glutamyl-L-2-aminobutyrate. ATP + L-Glutamate + (S)-2-Aminobutanoate <=> ADP + Orthophosphate + gamma-L-Glutamyl-L-2-aminobutyrate (R10993, EC 6.3.2.2). Catalysed by glutamate---cysteine ligase: gshA (KW548_16220).
* gamma-L-Glutamyl-L-2-aminobutyrate => Ophthalmate. ATP + gamma-L-Glutamyl-L-2-aminobutyrate + Glycine <=> ADP + Orthophosphate + Ophthalmate (R10994, EC 6.3.2.3). Catalysed by glutathione synthase: gshB (KW548_04010), gshB (KW548_13130).
* O-Succinyl-L-homoserine => L-Homocysteine. O-Succinyl-L-homoserine + Hydrogen sulfide <=> L-Homocysteine + Succinate (R01288, EC 2.5.1.48). Catalysed by cystathionine gamma-synthase: KW548_00990.
* L-Cysteine <=> Pyruvate. L-Cysteine + H2O <=> Hydrogen sulfide + Pyruvate + Ammonia (R00782, EC 4.4.1.13). Catalysed by cysteine-S-conjugate beta-lyase: KW548_08490.
* L-Cysteine => 3-Sulfino-L-alanine. L-Cysteine + Oxygen <=> 3-Sulfino-L-alanine (R00893, EC 1.13.11.20). Catalysed by cysteine dioxygenase: KW548_21945.
* 3-Sulfino-L-alanine => 3-Sulfinylpyruvate. 3-Sulfino-L-alanine + 2-Oxoglutarate <=> 3-Sulfinylpyruvate + L-Glutamate (R02619, EC 2.6.1.1). Catalysed by aspartate aminotransferase: KW548_23860.
* Mercaptopyruvate => Pyruvate. Mercaptopyruvate + Thioredoxin <=> Hydrogen sulfide + Pyruvate + Thioredoxin disulfide (R03105, EC 2.8.1.2). Catalysed by thiosulfate/3-mercaptopyruvate sulfurtransferase: KW548_24565.
* L-Cysteine <=> Mercaptopyruvate. L-Cysteine + 2-Oxoglutarate <=> Mercaptopyruvate + Glutamate (R00896, EC 2.6.1.1). Catalysed by aspartate aminotransferase: KW548_23860.
* L-Cysteate <=> 3-Sulfopyruvate. L-Cysteate + 2-Oxoglutarate <=> 3-Sulfopyruvate + L-Glutamate (R02433, EC 2.6.1.1). Catalysed by aspartate aminotransferase: KW548_23860.
* L-Cysteine <=> D-Cysteine (R00903, EC 5.1.1.10). Catalysed by amino-acid racemase: alr (KW548_08390).
* L-Cystine => Thiocysteine. L-Cystine + H2O <=> Pyruvate + Ammonia + Thiocysteine (R02408, EC 4.4.1.13). Catalysed by cysteine-S-conjugate beta-lyase: KW548_08490.
* L-Serine => Dehydroalanine. L-Serine <=> Dehydroalanine + H2O (R00590, EC 4.3.1.17). Catalysed by L-serine dehydratase: KW548_12295.
* O-Phospho-L-serine <=> 3-Phosphonooxypyruvate. O-Phospho-L-serine + 2-Oxoglutarate <=> 3-Phosphonooxypyruvate + L-Glutamate (R04173, EC 2.6.1.52). Catalysed by phosphoserine aminotransferase: serC (KW548_12650).
* 3-Phosphonooxypyruvate <=> 3-Phospho-D-glycerate. 3-Phospho-D-glycerate + NAD+ <=> 3-Phosphonooxypyruvate + NADH + H+ (R01513, EC 1.1.1.95). Catalysed by D-3-phosphoglycerate dehydrogenase / 2-oxoglutarate reductase: serA (KW548_16075), KW548_18225.
* O-Phospho-L-serine => L-Cysteine. O-Phospho-L-serine + Hydrogen sulfide <=> L-Cysteine + Orthophosphate (R07274, EC 2.5.1.47). Catalysed by cysteine synthase: cysK.
* L-Methionine S-oxide => L-Methionine. L-Methionine + Thioredoxin disulfide + H2O <=> L-Methionine S-oxide + Thioredoxin (R02025, EC 1.8.4.14). Catalysed by L-methionine (R)-S-oxide reductase: KW548_10725.
* (2R)-3-Sulfolactate <=> 3-Sulfopyruvate. (2R)-3-Sulfolactate + NAD+ <=> 3-Sulfopyruvate + NADH + H+ (R07136, EC 1.1.1.37). Catalysed by malate dehydrogenase: mdh (KW548_00095), mdh (KW548_16445).

[Compounds on the reference map, across all species]
S-Adenosyl-L-methionine; S-Adenosyl-L-homocysteine; Pyruvate; L-Alanine; L-Aspartate; Glutathione; Sulfate; L-Serine; L-Methionine; Sulfite; L-Cysteine; 2-Oxobutanoate; L-Homocysteine; 5'-Methylthioadenosine; 3-Phospho-D-glycerate; L-Homoserine; Hydrogen sulfide; Methanethiol; L-Aspartate 4-semialdehyde; L-Cystine; L-Cysteate; 3-Sulfino-L-alanine; D-Cysteine; Mercaptopyruvate; O-Acetyl-L-serine; O-Phospho-L-serine; O-Acetyl-L-homoserine; O-Phospho-L-homoserine; O-Succinyl-L-homoserine; S-Adenosylmethioninamine; 4-Methylthio-2-oxobutanoic acid; 1-Aminocyclopropane-1-carboxylate; L-Homocystine; Thiocysteine; Dehydroalanine; L-Cystathionine; (S)-2-Aminobutanoate; L-Methionine S-oxide; 4-Phospho-L-aspartate; 5-Methylthio-D-ribose; N-Formylmethionine; 3-Phosphonooxypyruvate; S-Inosyl-L-homocysteine; S-Ribosyl-L-homocysteine; S-Methyl-5-thio-D-ribose 1-phosphate; S-Methyl-5-thio-D-ribulose 1-phosphate; Nicotianamine; Aminoacyl-L-methionine; S-Glutathionyl-L-cysteine; 3-Sulfinylpyruvate; 3-Sulfopyruvate; 3-Mercaptolactate; S-Sulfo-L-cysteine; Ethylene; 3-(Methylthio)propanoate; Sulfur dioxide; 1-Deoxy-D-xylulose 5-phosphate; HSO3-; (S)-3-Sulfolactate; (2R)-3-Sulfolactate; 1,2-Dihydroxy-5-(methylthio)pent-1-en-3-one; 2,3-Diketo-5-methylthiopentyl-1-phosphate; 2-Hydroxy-3-keto-5-methylthiopentenyl-1-phosphate; N-Acyl-L-homoserine lactone; 5'-S-Methyl-5'-thioinosine; gamma-L-Glutamyl-L-2-aminobutyrate; Ophthalmate; S-Methyl-1-thio-D-xylulose 5-phosphate

[Modules complete in this genome]
* Cysteine biosynthesis, serine => cysteine (M00021)
* Methionine biosynthesis, aspartate => homoserine => methionine (M00017)

[Related pathways]
* Glycolysis / Gluconeogenesis; Alanine, aspartate and glutamate metabolism; Glycine, serine and threonine metabolism; Valine, leucine and isoleucine biosynthesis; Taurine and hypotaurine metabolism; Glutathione metabolism; Pyruvate metabolism; Propanoate metabolism; Pantothenate and CoA biosynthesis; Terpenoid backbone biosynthesis; Sulfur metabolism
